Organism: Flavobacterium rivuli WB 3.3-2 = DSM 21788. Proteins placed by automatic annotation (unreviewed entries).

Sub-pathway: GMP from XMP (L-Gln route)
Step 1 of 1: GMP synthase (glutamine-hydrolyzing) (EC 6.3.5.2). Genes: guaA (Q765_04715, A0A0A2MHL8)
  XMP + L-glutamine + ATP + H2O = GMP + L-glutamate + AMP + diphosphate + 2 H(+) [RHEA:11680]

Pathway: GMP biosynthesis (purine metabolism) in Flavobacterium rivuli WB 3.3-2 = DSM 21788.
